Fatty acid beta-oxidation in Reticulibacter mediterranei

Class: Lipid metabolism. Proteins placed by automatic annotation (unreviewed entries).

Member: 3-hydroxyacyl-CoA dehydrogenase (EC 1.1.1.35). Genes: KSF_025880 (A0A8J3IHK0)
  a (3S)-3-hydroxyacyl-CoA + NAD(+) = a 3-oxoacyl-CoA + NADH + H(+) [RHEA:22432]
